Purine metabolism - Arthrobacter sp. PAMC25564
KEGG pathway artp00230
Organism: Arthrobacter sp. PAMC25564 (Prokaryotes > Bacteria > Actinomycetota > Arthrobacter)
Projected from a reference pathway through KEGG orthologs, so not all of it need apply to this organism.
Class: Metabolism > Nucleotide metabolism

## De novo purine biosynthesis, PRPP + glutamine => IMP (module M00048, complete in this genome)
1. 5-Phospho-alpha-D-ribose 1-diphosphate + L-Glutamine => 5-Phosphoribosylamine. 5-Phosphoribosylamine + Diphosphate + L-Glutamate <=> L-Glutamine + 5-Phospho-alpha-D-ribose 1-diphosphate + H2O (R01072, EC 2.4.2.14). Catalysed by amidophosphoribosyltransferase: E5206_05015.
2. 5-Phosphoribosylamine => 5'-Phosphoribosylglycinamide. ATP + 5-Phosphoribosylamine + Glycine <=> ADP + Orthophosphate + 5'-Phosphoribosylglycinamide (R04144, EC 6.3.4.13). Catalysed by phosphoribosylamine---glycine ligase: purD (E5206_05525).
3. 5'-Phosphoribosylglycinamide => 5'-Phosphoribosyl-N-formylglycinamide. 10-Formyltetrahydrofolate + 5'-Phosphoribosylglycinamide <=> Tetrahydrofolate + 5'-Phosphoribosyl-N-formylglycinamide (R04325, EC 2.1.2.2). Catalysed by phosphoribosylglycinamide formyltransferase 1: E5206_17800.
4. 5'-Phosphoribosyl-N-formylglycinamide => 2-(Formamido)-N1-(5'-phosphoribosyl)acetamidine. ATP + 5'-Phosphoribosyl-N-formylglycinamide + L-Glutamine + H2O <=> ADP + Orthophosphate + 2-(Formamido)-N1-(5'-phosphoribosyl)acetamidine + L-Glutamate (R04463, EC 6.3.5.3). Catalysed by phosphoribosylformylglycinamidine synthase subunit PurS: purS (E5206_00870); phosphoribosylformylglycinamidine synthase subunit PurQ / glutaminase: purQ (E5206_00875); phosphoribosylformylglycinamidine synthase subunit PurL: purL (E5206_00880).
5. 2-(Formamido)-N1-(5'-phosphoribosyl)acetamidine => Aminoimidazole ribotide. ATP + 2-(Formamido)-N1-(5'-phosphoribosyl)acetamidine <=> ADP + Orthophosphate + Aminoimidazole ribotide (R04208, EC 6.3.3.1). Catalysed by phosphoribosylformylglycinamidine cyclo-ligase: E5206_05010.
6. Aminoimidazole ribotide => 5-Carboxyamino-1-(5-phospho-D-ribosyl)imidazole. ATP + Aminoimidazole ribotide + HCO3- <=> ADP + Orthophosphate + 5-Carboxyamino-1-(5-phospho-D-ribosyl)imidazole (R07404, EC 6.3.4.18). Catalysed by 5-(carboxyamino)imidazole ribonucleotide synthase: E5206_17355.
7. 5-Carboxyamino-1-(5-phospho-D-ribosyl)imidazole <=> 1-(5-Phospho-D-ribosyl)-5-amino-4-imidazolecarboxylate (R07405, EC 5.4.99.18). Catalysed by 5-(carboxyamino)imidazole ribonucleotide mutase: purE (E5206_17360).
8. 1-(5-Phospho-D-ribosyl)-5-amino-4-imidazolecarboxylate <=> 1-(5'-Phosphoribosyl)-5-amino-4-(N-succinocarboxamide)-imidazole. ATP + 1-(5-Phospho-D-ribosyl)-5-amino-4-imidazolecarboxylate + L-Aspartate <=> ADP + Orthophosphate + 1-(5'-Phosphoribosyl)-5-amino-4-(N-succinocarboxamide)-imidazole (R04591, EC 6.3.2.6). Catalysed by phosphoribosylaminoimidazole-succinocarboxamide synthase: E5206_05530.
9. 1-(5'-Phosphoribosyl)-5-amino-4-(N-succinocarboxamide)-imidazole <=> 1-(5'-Phosphoribosyl)-5-amino-4-imidazolecarboxamide. 1-(5'-Phosphoribosyl)-5-amino-4-(N-succinocarboxamide)-imidazole <=> Fumarate + 1-(5'-Phosphoribosyl)-5-amino-4-imidazolecarboxamide (R04559, EC 4.3.2.2). Catalysed by adenylosuccinate lyase: purB (E5206_03675).
10. 1-(5'-Phosphoribosyl)-5-amino-4-imidazolecarboxamide => 1-(5'-Phosphoribosyl)-5-formamido-4-imidazolecarboxamide. 10-Formyltetrahydrofolate + 1-(5'-Phosphoribosyl)-5-amino-4-imidazolecarboxamide <=> Tetrahydrofolate + 1-(5'-Phosphoribosyl)-5-formamido-4-imidazolecarboxamide (R04560, EC 2.1.2.3). Catalysed by phosphoribosylaminoimidazolecarboxamide formyltransferase / IMP cyclohydrolase: purH (E5206_17785).
11. 1-(5'-Phosphoribosyl)-5-formamido-4-imidazolecarboxamide <=> IMP. IMP + H2O <=> 1-(5'-Phosphoribosyl)-5-formamido-4-imidazolecarboxamide (R01127, EC 3.5.4.10). Catalysed by phosphoribosylaminoimidazolecarboxamide formyltransferase / IMP cyclohydrolase: purH.

## Guanine ribonucleotide biosynthesis, IMP => GDP,GTP (module M00050, complete in this genome)
1. IMP => Xanthosine 5'-phosphate. IMP + NAD+ + H2O <=> Xanthosine 5'-phosphate + NADH + H+ (R01130, EC 1.1.1.205). Catalysed by IMP dehydrogenase: guaB (E5206_07445), E5206_07455.
2. Xanthosine 5'-phosphate => GMP. ATP + Xanthosine 5'-phosphate + Ammonia <=> AMP + Diphosphate + GMP (R01230, EC 6.3.5.2). Catalysed by GMP synthase (glutamine-hydrolysing): guaA (E5206_07480), E5206_12435, E5206_16990. Alternatively: ATP + Xanthosine 5'-phosphate + L-Glutamine + H2O <=> AMP + Diphosphate + GMP + L-Glutamate (R01231, EC 6.3.5.2). Catalysed by GMP synthase (glutamine-hydrolysing): guaA, E5206_12435, E5206_16990.
3. GMP <=> GDP. ATP + GMP <=> ADP + GDP (R00332, EC 2.7.4.8). Catalysed by guanylate kinase: E5206_11905.
4. GDP <=> GTP. ATP + GDP <=> ADP + GTP (R00330, EC 2.7.4.6). Catalysed by nucleoside-diphosphate kinase: E5206_10580.

## Adenine ribonucleotide biosynthesis, IMP => ADP,ATP (module M00049, complete in this genome)
1. IMP => N6-(1,2-Dicarboxyethyl)-AMP. GTP + IMP + L-Aspartate <=> GDP + Orthophosphate + N6-(1,2-Dicarboxyethyl)-AMP (R01135, EC 6.3.4.4). Catalysed by adenylosuccinate synthase: E5206_00960.
2. N6-(1,2-Dicarboxyethyl)-AMP => AMP. N6-(1,2-Dicarboxyethyl)-AMP <=> Fumarate + AMP (R01083, EC 4.3.2.2). Catalysed by adenylosuccinate lyase: purB.
3. AMP <=> ADP. ATP + AMP <=> 2 ADP (R00127, EC 2.7.4.3). Catalysed by adenylate kinase: E5206_07150.
4. ADP <=> ATP. ATP + NDP <=> ADP + Nucleoside triphosphate (R00331, EC 2.7.4.6). Catalysed by nucleoside-diphosphate kinase: E5206_10580.

## Deoxyribonucleotide biosynthesis, ADP/GDP/CDP/UDP => dATP/dGTP/dCTP/dUTP (module M00053, complete in this genome)
1. ADP => dADP. dADP + Thioredoxin disulfide + H2O <=> Thioredoxin + ADP (R02017, EC 1.17.4.1). Catalysed by ribonucleoside-diphosphate reductase alpha chain: nrdE (E5206_10755); ribonucleoside-diphosphate reductase beta chain: nrdF (E5206_10760).
2. dADP <=> dATP. ATP + dADP <=> ADP + dATP (R01137, EC 2.7.4.6). Catalysed by nucleoside-diphosphate kinase: E5206_10580.
3. New starting compound: GDP => dGDP. dGDP + Thioredoxin disulfide + H2O <=> GDP + Thioredoxin (R02019, EC 1.17.4.1). Catalysed by ribonucleoside-diphosphate reductase alpha chain: nrdE; ribonucleoside-diphosphate reductase beta chain: nrdF.
4. dGDP <=> dGTP. ATP + dGDP <=> ADP + dGTP (R01857, EC 2.7.4.6). Catalysed by nucleoside-diphosphate kinase: E5206_10580.
5. New starting compound: CDP => dCDP. dCDP + Thioredoxin disulfide + H2O <=> Thioredoxin + CDP (R02024, EC 1.17.4.1). Catalysed by ribonucleoside-diphosphate reductase alpha chain: nrdE; ribonucleoside-diphosphate reductase beta chain: nrdF.
6. dCDP => dCTP. ATP + dCDP <=> ADP + dCTP (R02326, EC 2.7.4.6). Catalysed by nucleoside-diphosphate kinase: E5206_10580.
7. New starting compound: UDP => dUDP. dUDP + Thioredoxin disulfide + H2O <=> Thioredoxin + UDP (R02018, EC 1.17.4.1). Catalysed by ribonucleoside-diphosphate reductase alpha chain: nrdE; ribonucleoside-diphosphate reductase beta chain: nrdF.
8. dUDP => dUTP. ATP + dUDP <=> ADP + dUTP (R02331, EC 2.7.4.6). Catalysed by nucleoside-diphosphate kinase: E5206_10580.

## Adenine ribonucleotide degradation, AMP => Urate (module M00958, partly present)
1. AMP => IMP. Reaction R00181. No gene is listed for this step.
2. IMP => Inosine. IMP + H2O <=> Inosine + Orthophosphate (R01126, EC 3.1.3.5). Catalysed by 5'-nucleotidase: E5206_00225, E5206_10770; 5'-nucleotidase: E5206_00990.
3. From the substrate of step 1: AMP => Adenosine. AMP + H2O <=> Adenosine + Orthophosphate (R00183, EC 3.1.3.5). Catalysed by 5'-nucleotidase: E5206_00225, E5206_10770; 5'-nucleotidase: E5206_00990.
4. Adenosine => Inosine. Adenosine + H2O <=> Inosine + Ammonia (R01560, EC 3.5.4.4). Catalysed by adenosine deaminase: E5206_17570; purine-nucleoside/S-methyl-5'-thioadenosine phosphorylase / adenosine deaminase: E5206_15560.
5. Inosine <=> Hypoxanthine. Inosine + Orthophosphate <=> Hypoxanthine + alpha-D-Ribose 1-phosphate (R01863, EC 2.4.2.1). Catalysed by purine-nucleoside phosphorylase: E5206_17060; purine-nucleoside/S-methyl-5'-thioadenosine phosphorylase / adenosine deaminase: E5206_15560.
6. Hypoxanthine => Xanthine. Reaction R01768 or R01769. No gene is listed for this step.
7. Xanthine => Urate. Reaction R02103 or R02107. No gene is listed for this step.

## Guanine ribonucleotide degradation, GMP => Urate (module M00959, partly present)
1. GMP => Guanosine. GMP + H2O <=> Guanosine + Orthophosphate (R01227, EC 3.1.3.5). Catalysed by 5'-nucleotidase: E5206_00225, E5206_10770; 5'-nucleotidase: E5206_00990.
2. Guanosine <=> Guanine. Guanosine + Orthophosphate <=> Guanine + alpha-D-Ribose 1-phosphate (R02147, EC 2.4.2.1). Catalysed by purine-nucleoside phosphorylase: E5206_17060; purine-nucleoside/S-methyl-5'-thioadenosine phosphorylase / adenosine deaminase: E5206_15560.
3. Guanine => Xanthine. Guanine + H2O <=> Xanthine + Ammonia (R01676, EC 3.5.4.3). Catalysed by guanine deaminase: E5206_16425.
4. Xanthine => Urate. Reaction R02103 or R02107. No gene is listed for this step.

## Further reactions
- D-Ribose 5-phosphate => 5-Phospho-alpha-D-ribose 1-diphosphate. ATP + D-Ribose 5-phosphate <=> AMP + 5-Phospho-alpha-D-ribose 1-diphosphate (R01049, EC 2.7.6.1). Catalysed by ribose-phosphate pyrophosphokinase: E5206_17210.
- 1-(5'-Phosphoribosyl)-5-amino-4-imidazolecarboxamide <=> 5-Amino-4-imidazolecarboxyamide. 1-(5'-Phosphoribosyl)-5-amino-4-imidazolecarboxamide + Diphosphate <=> 5-Amino-4-imidazolecarboxyamide + 5-Phospho-alpha-D-ribose 1-diphosphate (R04378, EC 2.4.2.7). Catalysed by adenine phosphoribosyltransferase: E5206_15900.
- Adenine => Hypoxanthine. Adenine + H2O <=> Hypoxanthine + Ammonia (R01244, EC 3.5.4.2). Catalysed by adenine deaminase: E5206_18310.
- Hypoxanthine => IMP. IMP + Diphosphate <=> Hypoxanthine + 5-Phospho-alpha-D-ribose 1-diphosphate (R01132, EC 2.4.2.8). Catalysed by hypoxanthine phosphoribosyltransferase: hpt (E5206_02175).
- Adenine <=> Deoxyadenosine. Deoxyadenosine + Orthophosphate <=> Adenine + 2-Deoxy-D-ribose 1-phosphate (R02557, EC 2.4.2.1). Catalysed by purine-nucleoside phosphorylase: E5206_17060.
- dAMP <=> dADP. ATP + dAMP <=> ADP + dADP (R01547, EC 2.7.4.3). Catalysed by adenylate kinase: E5206_07150.
- dAMP <=> Deoxyadenosine. dAMP + H2O <=> Deoxyadenosine + Orthophosphate (R02088, EC 3.1.3.5). Catalysed by 5'-nucleotidase: E5206_00225, E5206_10770; 5'-nucleotidase: E5206_00990.
- Deoxyadenosine => Deoxyinosine. Deoxyadenosine + H2O <=> Deoxyinosine + Ammonia (R02556, EC 3.5.4.4). Catalysed by adenosine deaminase: E5206_17570.
- Deoxyinosine <=> Hypoxanthine. Deoxyinosine + Orthophosphate <=> Hypoxanthine + 2-Deoxy-D-ribose 1-phosphate (R02748, EC 2.4.2.1). Catalysed by purine-nucleoside phosphorylase: E5206_17060.
- AMP <=> Adenine. AMP + Diphosphate <=> Adenine + 5-Phospho-alpha-D-ribose 1-diphosphate (R00190, EC 2.4.2.7). Catalysed by adenine phosphoribosyltransferase: E5206_15900.
- Inosine => Hypoxanthine. Inosine + H2O <=> Hypoxanthine + D-Ribose (R01770, EC 3.2.2.1, 3.2.2.2). Catalysed by purine nucleosidase: E5206_15215; inosine/uridine nucleosidase: E5206_01840.
- Adenosine => Adenine. Adenosine + H2O <=> Adenine + D-Ribose (R01245, EC 3.2.2.1). Catalysed by purine nucleosidase: E5206_15215.
- Adenosine <=> Adenine. Adenosine + Orthophosphate <=> Adenine + alpha-D-Ribose 1-phosphate (R01561, EC 2.4.2.1). Catalysed by purine-nucleoside phosphorylase: E5206_17060; purine-nucleoside/S-methyl-5'-thioadenosine phosphorylase / adenosine deaminase: E5206_15560.
- Xanthine => Xanthosine 5'-phosphate. Xanthosine 5'-phosphate + Diphosphate <=> Xanthine + 5-Phospho-alpha-D-ribose 1-diphosphate (R02142, EC 2.4.2.8). Catalysed by hypoxanthine phosphoribosyltransferase: hpt.
- Xanthosine 5'-phosphate => Xanthosine. Xanthosine 5'-phosphate + H2O <=> Xanthosine + Orthophosphate (R02719, EC 3.1.3.5). Catalysed by 5'-nucleotidase: E5206_00225, E5206_10770; 5'-nucleotidase: E5206_00990.
- Xanthosine => Xanthine. Xanthosine + H2O <=> Xanthine + D-Ribose (R02143, EC 3.2.2.1). Catalysed by purine nucleosidase: E5206_15215.
- Xanthosine <=> Xanthine. Xanthosine + Orthophosphate <=> Xanthine + alpha-D-Ribose 1-phosphate (R02297, EC 2.4.2.1). Catalysed by purine-nucleoside phosphorylase: E5206_17060.
- Urea => HCO3- + Ammonia. Urea + 2 H2O <=> HCO3- + 2 Ammonia (R13420, EC 3.5.1.5). Catalysed by urease subunit gamma: E5206_02685.
- ADP => P1,P4-Bis(5'-adenosyl)tetraphosphate. ADP + ATP <=> Orthophosphate + P1,P4-Bis(5'-adenosyl)tetraphosphate (R00126, EC 2.7.7.53). Catalysed by ATP adenylyltransferase: E5206_11655.
- ATP => 3',5'-Cyclic AMP. ATP <=> 3',5'-Cyclic AMP + Diphosphate (R00089, EC 4.6.1.1). Catalysed by adenylate cyclase: E5206_16915.
- 3',5'-Cyclic AMP => AMP. 3',5'-Cyclic AMP + H2O <=> AMP (R00191, EC 3.1.4.53). Catalysed by 3',5'-cyclic-AMP phosphodiesterase: E5206_00780.
- GMP => IMP. IMP + Ammonia + NADP+ <=> GMP + NADPH + H+ (R01134, EC 1.7.1.7). Catalysed by GMP reductase: E5206_08670.
- Guanosine => Guanine. Guanosine + H2O <=> Guanine + D-Ribose (R01677, EC 3.2.2.1). Catalysed by purine nucleosidase: E5206_15215.
- Guanine => GMP. GMP + Diphosphate <=> Guanine + 5-Phospho-alpha-D-ribose 1-diphosphate (R01229, EC 2.4.2.8). Catalysed by hypoxanthine phosphoribosyltransferase: hpt.
- dGTP => dGMP. dGTP + H2O <=> dGMP + Diphosphate (R01855, EC 3.6.1.-). Catalysed by XTP/dITP diphosphohydrolase: rdgB (E5206_09020).
- dGMP <=> Deoxyguanosine. dGMP + H2O <=> Deoxyguanosine + Orthophosphate (R01968, EC 3.1.3.5). Catalysed by 5'-nucleotidase: E5206_00225, E5206_10770; 5'-nucleotidase: E5206_00990.
- dGMP <=> dGDP. ATP + dGMP <=> ADP + dGDP (R02090, EC 2.7.4.8). Catalysed by guanylate kinase: E5206_11905.
- N6-Succino-2-amino-2'-deoxyadenylate => dZMP. N6-Succino-2-amino-2'-deoxyadenylate <=> dZMP + Fumarate (R12851, EC 4.3.2.2). Catalysed by adenylosuccinate lyase: purB.
- dZMP => dZDP. dZMP + ATP <=> dZDP + ADP (R12852, EC 2.7.4.8). Catalysed by guanylate kinase: E5206_11905.
- dZDP => dZTP. dZDP + ATP <=> dZTP + ADP (R12853, EC 2.7.4.6). Catalysed by nucleoside-diphosphate kinase: E5206_10580.
- Deoxyguanosine <=> Guanine. Deoxyguanosine + Orthophosphate <=> Guanine + 2-Deoxy-D-ribose 1-phosphate (R01969, EC 2.4.2.1). Catalysed by purine-nucleoside phosphorylase: E5206_17060.
- dGTP => Deoxyguanosine. dGTP + H2O <=> Deoxyguanosine + Triphosphate (R01856, EC 3.1.5.1). Catalysed by dGTPase: E5206_16715.
- GTP => Guanosine 3'-diphosphate 5'-triphosphate. ATP + GTP <=> AMP + Guanosine 3'-diphosphate 5'-triphosphate (R00429, EC 2.7.6.5). Catalysed by GTP diphosphokinase / guanosine-3',5'-bis(diphosphate) 3'-diphosphatase: E5206_11730; GTP pyrophosphokinase: E5206_06395.
- Guanosine 3'-diphosphate 5'-triphosphate <=> Guanosine 3',5'-bis(diphosphate). Guanosine 3'-diphosphate 5'-triphosphate + H2O <=> Guanosine 3',5'-bis(diphosphate) + Orthophosphate (R03409, EC 3.6.1.11, 3.6.1.40). Catalysed by exopolyphosphatase / guanosine-5'-triphosphate,3'-diphosphate pyrophosphatase: E5206_17550.
- Guanosine 3',5'-bis(diphosphate) <=> GDP. Guanosine 3',5'-bis(diphosphate) + H2O <=> GDP + Diphosphate (R00336, EC 3.1.7.2). Catalysed by GTP diphosphokinase / guanosine-3',5'-bis(diphosphate) 3'-diphosphatase: E5206_11730.
- GTP => 3',5'-Cyclic GMP. GTP <=> 3',5'-Cyclic GMP + Diphosphate (R00434, EC 4.6.1.1). Catalysed by adenylate cyclase: E5206_16915.
- IDP <=> ITP. ATP + IDP <=> ADP + ITP (R00722, EC 2.7.4.6). Catalysed by nucleoside-diphosphate kinase: E5206_10580.
- ITP => IMP. ITP + H2O <=> IMP + Diphosphate (R00720, EC 3.6.1.66). Catalysed by XTP/dITP diphosphohydrolase: rdgB.
- alpha-D-Ribose 1-phosphate <=> D-Ribose 5-phosphate (R01057, EC 5.4.2.2). Catalysed by phosphoglucomutase: E5206_02335.
- XTP => Xanthosine 5'-phosphate. XTP + H2O <=> Xanthosine 5'-phosphate + Diphosphate (R02720, EC 3.6.1.66). Catalysed by XTP/dITP diphosphohydrolase: rdgB.
- dIDP <=> dITP. ATP + dIDP <=> ADP + dITP (R03530, EC 2.7.4.6). Catalysed by nucleoside-diphosphate kinase: E5206_10580.
- dITP => 2'-Deoxyinosine 5'-phosphate. dITP + H2O <=> 2'-Deoxyinosine 5'-phosphate + Diphosphate (R03531, EC 3.6.1.66). Catalysed by XTP/dITP diphosphohydrolase: rdgB.
- Sulfate => Adenylyl sulfate. ATP + Sulfate <=> Diphosphate + Adenylyl sulfate (R00529, EC 2.7.7.4). Catalysed by sulfate adenylyltransferase subunit 1: E5206_06390; sulfate adenylyltransferase subunit 2: cysD (E5206_06385).
- Adenylyl sulfate => P1,P4-Bis(5'-adenosyl)tetraphosphate. Adenylyl sulfate + ATP <=> Sulfate + P1,P4-Bis(5'-adenosyl)tetraphosphate (R01618, EC 2.7.7.53). Catalysed by ATP adenylyltransferase: E5206_11655.

## Modules complete in this genome
- De novo purine biosynthesis, PRPP + glutamine => IMP (M00048)
- Adenine ribonucleotide biosynthesis, IMP => ADP,ATP (M00049)
- Guanine ribonucleotide biosynthesis, IMP => GDP,GTP (M00050)
- Deoxyribonucleotide biosynthesis, ADP/GDP/CDP/UDP => dATP/dGTP/dCTP/dUTP (M00053)
- PRPP biosynthesis, ribose-5P => PRPP (M00005)
